AMP biosynthesis via salvage pathway in Parasphingopyxis lamellibrachiae

Class: Purine metabolism. Proteins placed by automatic annotation (unreviewed entries).

Sub-pathway: AMP from ADP
Step 1 of 1: adenylate kinase (EC 2.7.4.3). Genes: adk (DFR46_1492, A0A3D9FFB5)
  AMP + ATP = 2 ADP [RHEA:12973]

Sub-pathway: AMP from adenine
Step 1 of 1: adenine phosphoribosyltransferase (EC 2.4.2.7). Genes: apt (DFR46_0231, A0A3D9FBQ2)
  AMP + diphosphate = 5-phospho-alpha-D-ribose 1-diphosphate + adenine [RHEA:16609]
